L-citrulline degradation

Organism: Zea mays Oh43
Source: MaizeGDB_E2P2_Oh43 E2P2 pathway table (computationally predicted pathway/genome database)

Reactions in order:
1. H+ + L-citrulline + phosphate <=> L-ornithine + carbamoyl phosphate (EC 2.1.3.3; ORNCARBAMTRANSFER-RXN)
   enzyme: ornithine carbamoyltransferase, encoded by Zm00039ab099310, Zm00039ab127210, Zm00039ab192400, Zm00039ab257330, Zm00039ab286700, Zm00039ab411500
2. carbamoyl phosphate + ADP <=> carbamate + ATP (EC 2.7.2; RXN-14196)
   no enzyme is linked to this step in the database
3. carbamate + 2 H+ => CO2 + ammonium (EC 4.2.1.104; RXN0-5222; spontaneous)

Genes (6): Zm00039ab099310, Zm00039ab127210, Zm00039ab192400, Zm00039ab257330, Zm00039ab286700, Zm00039ab411500

Identifier: CITRULLINE-DEG-PWY
Pathway class: Other Amino Acid Degradation
Evidence in the reference record: computational

Summary (from the reference record of this pathway):
General background: The citrulline degradation pathway is widely distributed among prokaryotic organisms but occurs also in eukaryotic organisms, often associated with the degradation of arginine into citrulline (e.g. arginine degradation VI (arginase 2 pathway)). About the pathway: The enzymes of this pathway, as well as arginine deiminase, have also been found in Arabidopsis thaliana, and it was shown that Arabidopsis chloroplasts can metabolize arginine and citrulline all the way to CO2. However, since Arabidopsis rarely encounters exogenous citrulline, it is thought that in this organism the pathway may serve as a means for extracting nitrogen from endogenous sources [PMID 8278506]. Organisms that employ this pathway use the enzyme ornithine carbamoyltransferase to convert L-citrulline to L-ornithine and carbamoyl-phosphate. The latter is then broken into ammonia and CO2 in an ATP-forming reaction, catalyzed by the enzyme carbamate kinase. The ornithine carbamoyltransferase (OTC) has been identified from a T-DNA-tagged mutant of Arabidopsis and has been shown to be encoded by a gene that overlaps with another, unrelated gene (AUL1), one of the rare cases of gene convergence observed in Arabidopsis [PMID 10561504]. Ornithine carbamoyltransferase has also been cloned from other plant sources such as Pisum sativum [PMID 8914525] and Canavalia lineata [PMID 10987149] [PMID 11575720].
